Organism: Flintibacter KGMB00164, genome GCF_008727735.1 (Clostridia); 2 of 3 orthologous groups of one pathway present.

- SrkA, Homoserine kinase (COG2334; EC 2.7.1.39): F3I61_RS02690 (WP_151075394.1, 362 aa), F3I61_RS04515 (WP_151075533.1, 371 aa)
- ThrC, Threonine synthase (COG0498; EC 4.2.3.1): F3I61_RS06610 (WP_151075758.1, 494 aa)
Not found in this genome: ThrB (COG0083)

Pathway or system: Threonine biosynthesis.
